Organism: Blastomyces silverae. Proteins placed by automatic annotation (unreviewed entries).

Other members. Genes: EMPG_12231 (A0A0H1BUN8)

Pathway: protein lipoylation via exogenous pathway (protein modification) in Blastomyces silverae.
